Organism: Rattus norvegicus (translated from human by orthology)
Evidence: text mining, prediction, high-throughput screens or automatic expansion of pathway diagrams; not curated as such by hand

Text-mined or predicted regulation:
- Transcription factors without a cited paper, each regulates transcription of [this gene product]: A6HTZ6, Egr1, Sp2, Taf1 [ENCODE-proximal]; Foxa1, Foxp1, Tfap2c [PAZAR, DoRothEA confidence D]; Myc [ENCODE-proximal, RegNetwork, TRED, DoRothEA confidence D]

Target: Rpl18
Identifier: A0A8I6GD73